A KEGG organism pathway
Organism: Dryobates pubescens (Downy woodpecker) (Eukaryotes > Animals > Birds > other Telluraves)
Genes are placed on KEGG's reference pathway by orthology. The organism may not use every step.

Reaction sequence 1
Step 1: Uracil <=> 5,6-Dihydrouracil. 5,6-Dihydrouracil + NADP+ <=> Uracil + NADPH + H+ (R00978, EC 1.3.1.2). Catalysed by dihydropyrimidine dehydrogenase (NADP+): DPYD (104309713).
Step 2: 5,6-Dihydrouracil <=> 3-Ureidopropionate. 5,6-Dihydrouracil + H2O <=> 3-Ureidopropionate (R02269, EC 3.5.2.2). Catalysed by dihydropyrimidinase: DPYS (104298168).
Step 3: 3-Ureidopropionate => beta-Alanine. 3-Ureidopropionate + H2O <=> beta-Alanine + CO2 + Ammonia (R00905, EC 3.5.1.6). Catalysed by beta-ureidopropionase: UPB1 (104309695).
Step 4: New starting compound: Thymine <=> (R)-5,6-Dihydrothymine. (R)-5,6-Dihydrothymine + NADP+ <=> Thymine + NADPH + H+ (R01415, EC 1.3.1.2). Catalysed by dihydropyrimidine dehydrogenase (NADP+): DPYD.
Step 5: (R)-5,6-Dihydrothymine <=> (R)-3-Ureidoisobutyrate. (R)-5,6-Dihydrothymine + H2O <=> (R)-3-Ureidoisobutyrate (R03055, EC 3.5.2.2). Catalysed by dihydropyrimidinase: DPYS.
Step 6: (R)-3-Ureidoisobutyrate => (R)-3-Amino-2-methylpropanoate. (R)-3-Ureidoisobutyrate + H2O <=> (R)-3-Amino-2-methylpropanoate + CO2 + Ammonia (R04666, EC 3.5.1.6). Catalysed by beta-ureidopropionase: UPB1.

Reaction sequence 2
Step 1: UDP => dUDP. dUDP + Thioredoxin disulfide + H2O <=> Thioredoxin + UDP (R02018, EC 1.17.4.1). Catalysed by ribonucleoside-diphosphate reductase subunit M1: RRM1 (104308962); ribonucleoside-diphosphate reductase subunit M2: RRM2B (104298138), RRM2 (104299656).
Step 2: dUDP <=> dUTP. ATP + dUDP <=> ADP + dUTP (R02331, EC 2.7.4.6). Catalysed by nucleoside-diphosphate kinase: NME6 (104302601), NME3 (104304821), NME7 (104307216), 104310080; adenylate/nucleoside-diphosphate kinase: AK9 (104296632).
Step 3: dUTP => dUMP. dUTP + H2O <=> dUMP + Diphosphate (R02100, EC 3.6.1.23). Catalysed by dUTP diphosphatase: DUT (104297329).
Step 4: dUMP => dTMP. dUMP + 5,10-Methylenetetrahydrofolate <=> Dihydrofolate + dTMP (R02101, EC 2.1.1.45). Catalysed by thymidylate synthase: TYMS (104303411).
Step 5: dTMP => dTDP. ATP + dTMP <=> ADP + dTDP (R02094, EC 2.7.4.9). Catalysed by dTMP kinase: DTYMK (104299315).
Step 6: dTDP <=> dTTP. ATP + dTDP <=> ADP + dTTP (R02093, EC 2.7.4.6). Catalysed by nucleoside-diphosphate kinase: NME6, NME3, NME7, 104310080; adenylate/nucleoside-diphosphate kinase: AK9.

Reaction sequence 3
Step 1: UMP <=> UDP. ATP + UMP <=> ADP + UDP (R00158, EC 2.7.4.14). Catalysed by UMP-CMP kinase: CMPK1 (104307918).
Step 2: UDP <=> UTP. ATP + UDP <=> ADP + UTP (R00156, EC 2.7.4.6). Catalysed by nucleoside-diphosphate kinase: NME6, NME3, NME7, 104310080; adenylate/nucleoside-diphosphate kinase: AK9.
Step 3: UTP => CTP. ATP + UTP + Ammonia <=> ADP + Orthophosphate + CTP (R00571, EC 6.3.4.2). Catalysed by CTP synthase: CTPS2 (104304747), CTPS1 (104310061). Alternatively: ATP + UTP + L-Glutamine + H2O <=> ADP + Orthophosphate + CTP + L-Glutamate (R00573, EC 6.3.4.2). Catalysed by CTP synthase: CTPS2, CTPS1.
Step 4: CTP <=> CDP. ATP + CDP <=> ADP + CTP (R00570, EC 2.7.4.6). Catalysed by nucleoside-diphosphate kinase: NME6, NME3, NME7, 104310080; adenylate/nucleoside-diphosphate kinase: AK9.

Reaction sequence 4
Step 1: ADP => dADP. dADP + Thioredoxin disulfide + H2O <=> Thioredoxin + ADP (R02017, EC 1.17.4.1). Catalysed by ribonucleoside-diphosphate reductase subunit M1: RRM1; ribonucleoside-diphosphate reductase subunit M2: RRM2B, RRM2.
Step 2: dADP => dATP. ATP + dADP <=> ADP + dATP (R01137, EC 2.7.4.6). Catalysed by nucleoside-diphosphate kinase: NME6, NME3, NME7, 104310080; adenylate/nucleoside-diphosphate kinase: AK9.
Step 3: New starting compound: GDP => dGDP. dGDP + Thioredoxin disulfide + H2O <=> GDP + Thioredoxin (R02019, EC 1.17.4.1). Catalysed by ribonucleoside-diphosphate reductase subunit M1: RRM1; ribonucleoside-diphosphate reductase subunit M2: RRM2B, RRM2.
Step 4: dGDP => dGTP. ATP + dGDP <=> ADP + dGTP (R01857, EC 2.7.4.6). Catalysed by nucleoside-diphosphate kinase: NME6, NME3, NME7, 104310080; adenylate/nucleoside-diphosphate kinase: AK9.
Step 5: New starting compound: CDP => dCDP. dCDP + Thioredoxin disulfide + H2O <=> Thioredoxin + CDP (R02024, EC 1.17.4.1). Catalysed by ribonucleoside-diphosphate reductase subunit M1: RRM1; ribonucleoside-diphosphate reductase subunit M2: RRM2B, RRM2.
Step 6: dCDP <=> dCTP. ATP + dCDP <=> ADP + dCTP (R02326, EC 2.7.4.6). Catalysed by nucleoside-diphosphate kinase: NME6, NME3, NME7, 104310080; adenylate/nucleoside-diphosphate kinase: AK9.
Step 7: New starting compound: UDP => dUDP. Reaction R02018 (RRM1, RRM2B, RRM2), as in step 1 of reaction sequence 2.
Step 8: dUDP <=> dUTP. Reaction R02331 (NME6, NME3, NME7, 104310080, AK9), as in step 2 of reaction sequence 2.

Reaction sequence 5
Step 1: L-Glutamine => Carbamoyl phosphate. 2 ATP + L-Glutamine + HCO3- + H2O <=> 2 ADP + Orthophosphate + L-Glutamate + Carbamoyl phosphate (R00575, EC 6.3.5.5). Catalysed by carbamoyl-phosphate synthase / aspartate carbamoyltransferase / dihydroorotase: CAD (104308333).
Step 2: Carbamoyl phosphate => N-Carbamoyl-L-aspartate. Carbamoyl phosphate + L-Aspartate <=> Orthophosphate + N-Carbamoyl-L-aspartate (R01397, EC 2.1.3.2). Catalysed by carbamoyl-phosphate synthase / aspartate carbamoyltransferase / dihydroorotase: CAD.
Step 3: N-Carbamoyl-L-aspartate <=> (S)-Dihydroorotate. (S)-Dihydroorotate + H2O <=> N-Carbamoyl-L-aspartate (R01993, EC 3.5.2.3). Catalysed by carbamoyl-phosphate synthase / aspartate carbamoyltransferase / dihydroorotase: CAD.
Step 4: (S)-Dihydroorotate <=> Orotate. (S)-Dihydroorotate + Quinone <=> Orotate + Hydroquinone (R01868, EC 1.3.5.2). Catalysed by dihydroorotate dehydrogenase: DHODH (104307861).
Step 5: Orotate + 5-Phospho-alpha-D-ribose 1-diphosphate <=> Orotidine 5'-phosphate. Orotidine 5'-phosphate + Diphosphate <=> Orotate + 5-Phospho-alpha-D-ribose 1-diphosphate (R01870, EC 2.4.2.10). Catalysed by uridine monophosphate synthetase: UMPS (104303742).
Step 6: Orotidine 5'-phosphate => UMP. Orotidine 5'-phosphate <=> UMP + CO2 (R00965, EC 4.1.1.23). Catalysed by uridine monophosphate synthetase: UMPS.

Further reactions
* UMP => Uridine. UMP + H2O <=> Uridine + Orthophosphate (R00963, EC 3.1.3.5). Catalysed by 5'-nucleotidase: NT5M (104297613), NT5C (104298030), 104303184, 104305992, NT5C2 (104307101), NT5C1A (104307472), NT5C1B (104308283); 5'-nucleotidase: NT5E (104306615).
* Uridine => UMP. ATP + Uridine <=> ADP + UMP (R00964, EC 2.7.1.48). Catalysed by uridine kinase: UCK1 (104296460), UCKL1 (104301384), UCK2 (104301536), 104308329.
* Uracil <=> Pseudouridine 5'-phosphate. Uracil + D-Ribose 5-phosphate <=> Pseudouridine 5'-phosphate + H2O (R01055, EC 4.2.1.70). Catalysed by pseudouridylate synthase / pseudouridine kinase: 104302508.
* Uridine => UMP. UTP + Uridine <=> UDP + UMP (R00967). Catalysed by uridine kinase: UCK1, UCKL1, UCK2, 104308329.
* Uridine => UMP. GTP + Uridine <=> GDP + UMP (R00968, EC 2.7.1.48). Catalysed by uridine kinase: UCK1, UCKL1, UCK2, 104308329.
* Uridine => UMP. ITP + Uridine <=> IDP + UMP (R00970). Catalysed by uridine kinase: UCK1, UCKL1, UCK2, 104308329.
* Uridine <=> Uracil. Uridine + Orthophosphate <=> Uracil + alpha-D-Ribose 1-phosphate (R01876, EC 2.4.2.3). Catalysed by uridine phosphorylase: UPP2 (104296947), UPP1 (104305672).
* Uridine => UMP. dGTP + Uridine <=> dGDP + UMP (R01880). Catalysed by uridine kinase: UCK1, UCKL1, UCK2, 104308329.
* Uridine => UMP. dTTP + Uridine <=> dTDP + UMP (R02097). Catalysed by uridine kinase: UCK1, UCKL1, UCK2, 104308329.
* Uridine => UMP. dCTP + Uridine <=> dCDP + UMP (R02327). Catalysed by uridine kinase: UCK1, UCKL1, UCK2, 104308329.
* Uridine => UMP. dUTP + Uridine <=> dUDP + UMP (R02332). Catalysed by uridine kinase: UCK1, UCKL1, UCK2, 104308329.
* UDP => UMP. UDP + H2O <=> UMP + Orthophosphate (R00155, EC 3.6.1.5, 3.6.1.6). Catalysed by apyrase: 104299587, 104299588, 104299590, ENTPD1 (104307066); ectonucleoside triphosphate diphosphohydrolase 5/6: ENTPD6 (104300902), ENTPD5 (104308201); soluble calcium-activated nucleotidase 1: CANT1 (104297876); ectonucleoside triphosphate diphosphohydrolase 4: ENTPD4 (104297802).
* dUMP => dUDP. ATP + dUMP <=> ADP + dUDP (R02098, EC 2.7.4.9). Catalysed by dTMP kinase: DTYMK.
* dUMP => Deoxyuridine. dUMP + H2O <=> Deoxyuridine + Orthophosphate (R02102, EC 3.1.3.5, 3.1.3.89). Catalysed by 5'-nucleotidase: NT5M, NT5C, 104303184, 104305992, NT5C2, NT5C1A, NT5C1B; 5'-deoxynucleotidase: HDDC2 (104308357); 5'-nucleotidase: NT5E.
* Deoxyuridine => dUMP. ATP + Deoxyuridine <=> ADP + dUMP (R02099, EC 2.7.1.21). Catalysed by thymidine kinase: TK1 (104297975), TK2 (104300847).
* Deoxyuridine <=> Uracil. Deoxyuridine + Orthophosphate <=> Uracil + 2-Deoxy-D-ribose 1-phosphate (R02484, EC 2.4.2.3, 2.4.2.4). Catalysed by uridine phosphorylase: UPP2, UPP1; thymidine phosphorylase: TYMP (104304914).
* dTMP => Thymidine. dTMP + H2O <=> Thymidine + Orthophosphate (R01569, EC 3.1.3.5, 3.1.3.89). Catalysed by 5'-nucleotidase: NT5M, NT5C, 104303184, 104305992, NT5C2, NT5C1A, NT5C1B; 5'-deoxynucleotidase: HDDC2; 5'-nucleotidase: NT5E.
* Thymidine => dTMP. ATP + Thymidine <=> ADP + dTMP (R01567, EC 2.7.1.21). Catalysed by thymidine kinase: TK1, TK2.
* Thymidine <=> Thymine + 2-Deoxy-D-ribose 1-phosphate. Thymidine + Orthophosphate <=> Thymine + 2-Deoxy-D-ribose 1-phosphate (R01570, EC 2.4.2.4). Catalysed by thymidine phosphorylase: TYMP.
* dTDP => dTMP. dTDP + H2O <=> dTMP + Orthophosphate (R02092, EC 3.6.1.5). Catalysed by apyrase: 104299587, 104299588, 104299590, ENTPD1.
* dTTP => dTDP. dTTP + H2O <=> dTDP + Orthophosphate (R02095, EC 3.6.1.5). Catalysed by apyrase: 104299587, 104299588, 104299590, ENTPD1.
* dTTP => dTMP. dTTP + H2O <=> dTMP + Diphosphate (R11323, EC 3.6.1.9, 3.6.1.-). Catalysed by ectonucleotide pyrophosphatase/phosphodiesterase family member 1/3: 104300082, ENPP1 (104300083), 104309614; putative bifunctional nucleoside triphosphate pyrophosphatase / methyltransferase: ASMTL (104302127).
* UTP => UDP. UTP + H2O <=> UDP + Orthophosphate (R00159, EC 3.6.1.5). Catalysed by apyrase: 104299587, 104299588, 104299590, ENTPD1.
* UTP => UMP. UTP + H2O <=> UMP + Diphosphate (R00662, EC 3.6.1.9, 3.6.1.-). Catalysed by ectonucleotide pyrophosphatase/phosphodiesterase family member 1/3: 104300082, ENPP1, 104309614; putative bifunctional nucleoside triphosphate pyrophosphatase / methyltransferase: ASMTL.
* CTP => CMP. CTP + H2O <=> CMP + Diphosphate (R00515, EC 3.6.1.9, 3.6.1.-). Catalysed by ectonucleotide pyrophosphatase/phosphodiesterase family member 1/3: 104300082, ENPP1, 104309614; putative bifunctional nucleoside triphosphate pyrophosphatase / methyltransferase: ASMTL.
* Cytidine => CMP. ATP + Cytidine <=> ADP + CMP (R00513, EC 2.7.1.48). Catalysed by uridine kinase: UCK1, UCKL1, UCK2, 104308329.
* CMP => Cytidine. CMP + H2O <=> Cytidine + Orthophosphate (R00511, EC 3.1.3.5, 3.1.3.91). Catalysed by 5'-nucleotidase: NT5M, NT5C, 104303184, 104305992, NT5C2, NT5C1A, NT5C1B; 5'-nucleotidase: NT5E; 7-methylguanosine nucleotidase: NT5C3A (104307872).
* Cytidine => CMP. UTP + Cytidine <=> UDP + CMP (R00516). Catalysed by uridine kinase: UCK1, UCKL1, UCK2, 104308329.
* CMP <=> CDP. ATP + CMP <=> ADP + CDP (R00512, EC 2.7.4.14). Catalysed by UMP-CMP kinase: CMPK1.
* CDP => CMP. CDP + H2O <=> CMP + Orthophosphate (R00514, EC 3.6.1.5). Catalysed by apyrase: 104299587, 104299588, 104299590, ENTPD1.
* dCMP => dUMP. dCMP + H2O <=> dUMP + Ammonia (R01663, EC 3.5.4.12). Catalysed by dCMP deaminase: DCTD (104296534).
* dCMP => Deoxycytidine. dCMP + H2O <=> Deoxycytidine + Orthophosphate (R01664, EC 3.1.3.5, 3.1.3.89). Catalysed by 5'-nucleotidase: NT5M, NT5C, 104303184, 104305992, NT5C2, NT5C1A, NT5C1B; 5'-deoxynucleotidase: HDDC2; 5'-nucleotidase: NT5E.
* Deoxycytidine => dCMP. ATP + Deoxycytidine <=> ADP + dCMP (R01666, EC 2.7.1.74). Catalysed by deoxycitidine/deoxyadenosine/deoxyguanosine kinase: DCK (104296171), 104309902.
* dCMP <=> dCDP. ATP + dCMP <=> ADP + dCDP (R01665, EC 2.7.4.14). Catalysed by UMP-CMP kinase: CMPK1.
* 2'-Deoxy-5-hydroxymethylcytidine-5'-diphosphate => 2'-Deoxy-5-hydroxymethylcytidine-5'-triphosphate. 2'-Deoxy-5-hydroxymethylcytidine-5'-diphosphate + ATP <=> 2'-Deoxy-5-hydroxymethylcytidine-5'-triphosphate + ADP (R00139, EC 2.7.4.6). Catalysed by nucleoside-diphosphate kinase: NME6, NME3, NME7, 104310080.
* Deoxycytidine => Deoxyuridine. Deoxycytidine + H2O <=> Deoxyuridine + Ammonia (R02485, EC 3.5.4.5). Catalysed by cytidine deaminase: CDA (104305898).
* Cytidine => CMP. GTP + Cytidine <=> GDP + CMP (R00517, EC 2.7.1.48). Catalysed by uridine kinase: UCK1, UCKL1, UCK2, 104308329.
* Cytidine => CMP. dATP + Cytidine <=> dADP + CMP (R01548). Catalysed by uridine kinase: UCK1, UCKL1, UCK2, 104308329.
* Cytidine => Uridine. Cytidine + H2O <=> Uridine + Ammonia (R01878, EC 3.5.4.5). Catalysed by cytidine deaminase: CDA.
* Cytidine => CMP. dGTP + Cytidine <=> dGDP + CMP (R02091). Catalysed by uridine kinase: UCK1, UCKL1, UCK2, 104308329.
* Cytidine => CMP. dCTP + Cytidine <=> dCDP + CMP (R02371). Catalysed by uridine kinase: UCK1, UCKL1, UCK2, 104308329.
* Cytidine => CMP. dUTP + Cytidine <=> dUDP + CMP (R02372). Catalysed by uridine kinase: UCK1, UCKL1, UCK2, 104308329.
* CTP => CDP. CTP + H2O <=> CDP + Orthophosphate (R00569, EC 3.6.1.5). Catalysed by apyrase: 104299587, 104299588, 104299590, ENTPD1.
* P1,P4-Bis(5'-uridyl) tetraphosphate => UTP. P1,P4-Bis(5'-uridyl) tetraphosphate + H2O <=> UTP + UMP (R00969, EC 3.6.1.17). Catalysed by bis(5'-nucleosidyl)-tetraphosphatase: NUDT2 (104307802).
* Pseudouridine => Pseudouridine 5'-phosphate. ATP + Pseudouridine <=> ADP + Pseudouridine 5'-phosphate (R03315, EC 2.7.1.83). Catalysed by pseudouridylate synthase / pseudouridine kinase: 104302508.

This pathway is Pyrimidine metabolism - Dryobates pubescens (Downy woodpecker).
KEGG pathway dpub00240
Class: Metabolism > Nucleotide metabolism

Modules complete in this genome
* Pyrimidine degradation, uracil => beta-alanine, thymine => 3-aminoisobutanoate (M00046)
* Pyrimidine ribonucleotide biosynthesis, UMP => UDP/UTP,CDP/CTP (M00052)
* Deoxyribonucleotide biosynthesis, ADP/GDP/CDP/UDP => dATP/dGTP/dCTP/dUTP (M00053)
* Pyrimidine deoxyribonucleotide biosynthesis, UDP => dTTP (M00938)
